AGORA2 Candidatus Nitrososphaera gargensis Ga9 2: Vitamin B2 metabolism
Organism: Candidatus Nitrososphaera gargensis Ga9 2
9 reactions and 7 genes.

- D-ribulose 5-phosphate(2-) -> 3,4-dihydroxy-2-butanone 4-phosphate + Formate + H+ in the cytosol. 3,4-Dihydroxy-2-butanone-4-phosphate synthase (EC 4.1.99.12), encoded by g.238840.CDS.3081 and unknown gene. MetaNetX MNXR26412.
- 4-(1-D-Ribitylamino)-5-aminouracil + 3,4-dihydroxy-2-butanone 4-phosphate -> 6,7-Dimethyl-8-(1-D-ribityl)lumazine + 2 H2O + phosphate in the cytosol. riboflavin synthase (EC 2.5.1.9), encoded by g.238840.CDS.3061. MetaNetX MNXR82301.
- 2 6,7-Dimethyl-8-(1-D-ribityl)lumazine -> 4-(1-D-Ribitylamino)-5-aminouracil + Riboflavin in the cytosol. riboflavin synthase (EC 2.5.1.9), encoded by g.238840.CDS.3239. MetaNetX MNXR84099.
- ATP + Riboflavin -> ADP + FMN + H+ in the cytosol. Riboflavin Kinase (EC 2.7.1.26), no gene assigned. KEGG R00549; MetaNetX MNXR103429.
- ATP + FMN + H+ -> FAD + Diphosphate in the cytosol. FMN Adenylyltransferase (EC 2.7.7.2), no gene assigned. Rhea 17240; KEGG R00161; MetaNetX MNXR95501.
- 2,5-Diamino-6-hydroxy-4-(5-phosphoribosylamino)-pyrimidine + H2O + H+ -> 5-Amino-6-(5-phosphoribosylamino)uracil + Ammonium in the cytosol. diaminohydroxyphosphoribosylaminopyrimidine deaminase (EC 3.5.4.26), encoded by g.238840.CDS.3143 and g.238840.CDS.3143. MetaNetX MNXR82287.
- 5-Amino-6-(5-phosphoribosylamino)uracil + H+ + NADPH -> 5-Amino-6-(5-phosphoribitylamino)uracil + NADP+ in the cytosol. 5-amino-6-(5-phosphoribosylamino)uracil reductase (EC 1.1.1.193), encoded by g.238840.CDS.3143 or g.238840.CDS.3143. MetaNetX MNXR745.
- 4 Fe2+ + 4 H+ + O2 -> 4 Fe3+ + 2 H2O in the cytosol. Ferroxidase (EC 1.16.3.1), encoded by g.238840.CDS.2072 or g.238840.CDS.3370. MetaNetX MNXR2250.
- ATP + GTP -> AMP + Guanosine 3-diphosphate 5-triphosphate + H+ in the cytosol. GTP diphosphokinase (EC 2.7.6.5), encoded by g.238840.CDS.1270. MetaNetX MNXR69192.

Genes: g.238840.CDS.3143, g.238840.CDS.3081, g.238840.CDS.2072, g.238840.CDS.3370, g.238840.CDS.1270, g.238840.CDS.3061, g.238840.CDS.3239